Alanine, aspartate and glutamate metabolism - Pannonibacter phragmitetus
KEGG pathway pphr00250
Organism: Pannonibacter phragmitetus (Prokaryotes > Bacteria > Alphaproteobacteria > Pannonibacter)
Projected from a reference pathway through KEGG orthologs, so not all of it need apply to this organism.
Class: Metabolism > Amino acid metabolism

GABA (gamma-Aminobutyrate) shunt (module M00027, partly present):
(1) L-Glutamate => 4-Aminobutanoate. Reaction R00261. No gene is listed for this step.
(2) 4-Aminobutanoate <=> Succinate semialdehyde. 4-Aminobutanoate + 2-Oxoglutarate <=> Succinate semialdehyde + L-Glutamate (R01648, EC 2.6.1.19). Catalysed by 4-aminobutyrate aminotransferase: APZ00_02445.
(3) Succinate semialdehyde => Succinate. Succinate semialdehyde + NAD+ + H2O <=> Succinate + NADH + H+ (R00713, EC 1.2.1.16). Catalysed by succinate-semialdehyde dehydrogenase / glutarate-semialdehyde dehydrogenase: gabD (APZ00_02450), gabD (APZ00_12470), APZ00_22250. Alternatively: Succinate semialdehyde + NADP+ + H2O <=> Succinate + NADPH + H+ (R00714, EC 1.2.1.16, 1.2.1.79). Catalysed by succinate-semialdehyde dehydrogenase / glutarate-semialdehyde dehydrogenase: gabD, APZ00_22250.

Further reactions:
  L-Glutamate <=> Ammonia + 2-Oxoglutarate. L-Glutamate + NAD+ + H2O <=> 2-Oxoglutarate + Ammonia + NADH + H+ (R00243, EC 1.4.1.2). Catalysed by glutamate dehydrogenase: APZ00_07010.
  L-Glutamate <=> Ammonia + 2-Oxoglutarate. L-Glutamate + NADP+ + H2O <=> 2-Oxoglutarate + Ammonia + NADPH + H+ (R00248, EC 1.4.1.13). Catalysed by glutamate synthase (NADPH) large chain: APZ00_09205; glutamate synthase (NADPH) small chain: gltD (APZ00_09200).
  L-Glutamine + 2-Oxoglutarate => L-Glutamate. 2 L-Glutamate + NADP+ <=> L-Glutamine + 2-Oxoglutarate + NADPH + H+ (R00114, EC 1.4.1.13). Catalysed by glutamate synthase (NADPH) large chain: APZ00_09205; glutamate synthase (NADPH) small chain: gltD.
  L-Glutamate => L-Glutamine. ATP + L-Glutamate + Ammonia <=> ADP + Orthophosphate + L-Glutamine (R00253, EC 6.3.1.2). Catalysed by glutamine synthetase: APZ00_01765, APZ00_01775, APZ00_02180, glnA (APZ00_17410).
  L-Glutamine => Ammonia + L-Glutamate. L-Glutamine + H2O <=> L-Glutamate + Ammonia (R00256, EC 3.5.1.2, 6.3.5.5). Catalysed by glutaminase: APZ00_06330; carbamoyl-phosphate synthase large subunit: APZ00_13855; carbamoyl-phosphate synthase small subunit: APZ00_13875; phosphoribosylformylglycinamidine synthase subunit PurQ / glutaminase: APZ00_15410.
  L-Glutamine => Carbamoyl phosphate. 2 ATP + L-Glutamine + HCO3- + H2O <=> 2 ADP + Orthophosphate + L-Glutamate + Carbamoyl phosphate (R00575, EC 6.3.5.5). Catalysed by carbamoyl-phosphate synthase large subunit: APZ00_13855; carbamoyl-phosphate synthase small subunit: APZ00_13875.
  L-Glutamine => D-Glucosamine 6-phosphate. L-Glutamine + D-Fructose 6-phosphate <=> L-Glutamate + D-Glucosamine 6-phosphate (R00768, EC 2.6.1.16). Catalysed by glutamine---fructose-6-phosphate transaminase (isomerizing): APZ00_18020, APZ00_20815.
  L-Glutamine => 5-Phosphoribosylamine. 5-Phosphoribosylamine + Diphosphate + L-Glutamate <=> L-Glutamine + 5-Phospho-alpha-D-ribose 1-diphosphate + H2O (R01072, EC 2.4.2.14). Catalysed by amidophosphoribosyltransferase: APZ00_19240.
  Pyruvate => L-Alanine. L-Alanine + NAD+ + H2O <=> Pyruvate + Ammonia + NADH + H+ (R00396, EC 1.4.1.1). Catalysed by alanine dehydrogenase: APZ00_14730.
  L-Alanine => Pyruvate. L-Alanine + Glyoxylate <=> Pyruvate + Glycine (R00369, EC 2.6.1.44). Catalysed by alanine-glyoxylate transaminase / serine-glyoxylate transaminase / serine-pyruvate transaminase: APZ00_07515.
  L-Aspartate <=> Oxaloacetate. L-Aspartate + 2-Oxoglutarate <=> Oxaloacetate + L-Glutamate (R00355, EC 2.6.1.1). Catalysed by aspartate aminotransferase: APZ00_13740.
  L-Aspartate => Oxaloacetate. L-Aspartate + H2O + Oxygen <=> Oxaloacetate + Ammonia + Hydrogen peroxide (R00357, EC 1.4.3.16). Catalysed by L-aspartate oxidase: APZ00_00785.
  L-Asparagine => L-Aspartate. L-Asparagine + H2O <=> L-Aspartate + Ammonia (R00485, EC 3.5.1.1). Catalysed by L-asparaginase: APZ00_12270.
  L-Aspartate => Fumarate. L-Aspartate <=> Fumarate + Ammonia (R00490, EC 4.3.1.1). Catalysed by aspartate ammonia-lyase: aspA (APZ00_12280).
  L-Aspartate <=> D-Aspartate (R00491, EC 5.1.1.13). Catalysed by aspartate racemase: APZ00_12265.
  L-Aspartate <=> L-Asparagine. ATP + L-Aspartate + L-Glutamine + H2O <=> AMP + Diphosphate + L-Asparagine + L-Glutamate (R00578, EC 6.3.5.4). Catalysed by asparagine synthase (glutamine-hydrolysing): APZ00_05950, APZ00_19920.
  L-Aspartate => N6-(1,2-Dicarboxyethyl)-AMP. GTP + IMP + L-Aspartate <=> GDP + Orthophosphate + N6-(1,2-Dicarboxyethyl)-AMP (R01135, EC 6.3.4.4). Catalysed by adenylosuccinate synthase: APZ00_09620.
  N6-(1,2-Dicarboxyethyl)-AMP => Fumarate. N6-(1,2-Dicarboxyethyl)-AMP <=> Fumarate + AMP (R01083, EC 4.3.2.2). Catalysed by adenylosuccinate lyase: APZ00_15445.
  L-Aspartate => N-Carbamoyl-L-aspartate. Carbamoyl phosphate + L-Aspartate <=> Orthophosphate + N-Carbamoyl-L-aspartate (R01397, EC 2.1.3.2). Catalysed by aspartate carbamoyltransferase catalytic subunit: pyrB (APZ00_20040).
  L-Aspartate => N-(L-Arginino)succinate. ATP + L-Citrulline + L-Aspartate <=> AMP + Diphosphate + N-(L-Arginino)succinate (R01954, EC 6.3.4.5). Catalysed by argininosuccinate synthase: APZ00_07905.
  N-(L-Arginino)succinate => Fumarate. N-(L-Arginino)succinate <=> Fumarate + L-Arginine (R01086, EC 4.3.2.1). Catalysed by argininosuccinate lyase: APZ00_06780.
